One subsystem of EMBL GEMs Alcanivorax borkumensis SK2, a genome-scale metabolic model of Alcanivorax borkumensis SK2: 177 reactions and 22 genes (part 1 of 2).
The model file names no subsystems; reactions are grouped by the subsystem or pathway that their identifiers have in BiGG, VMH, KEGG or MetaCyc, so a group may be only a fragment of its pathway.

- Dodecanoyl-ACP (n-C12:0ACP) + H+ + Phosphate => Acyl carrier protein + Dodecanoly-phosphate (n-C12:0) in the cytosol. Acyl-(acyl carrier protein):phosphate acyltransferase (C12:0), encoded by WP_041704922.1 or (WP_007149764.1 and WP_041704922.1).
- Dodecanoly-phosphate (n-C12:0) + Glycerol 3-phosphate => 1-dodecanoyl-sn-glycerol 3-phosphate + H+ + Phosphate in the cytosol. Acyl-phosphate:glycerol-3-phosphate acyltransferase (C12:0), encoded by WP_011589337.1.
- 1-dodecanoyl-sn-glycerol 3-phosphate + Dodecanoyl-ACP (n-C12:0ACP) => Acyl carrier protein + 1,2-didodecanoyl-sn-glycerol 3-phosphate in the cytosol. 1-tetradecanoyl-sn-glycerol 3-phosphate O-acyltransferase (n-C12:0) (EC 2.3.1.51), encoded by WP_011587968.1 or WP_011589196.1.
- CTP + H+ + 1,2-didodecanoyl-sn-glycerol 3-phosphate => CDP-1,2-didodecanoylglycerol + Diphosphate in the cytosol. CDP-diacylglycerol synthetase (n-C12:0) (EC 2.7.7.41), encoded by WP_011588431.1.
- CDP-1,2-didodecanoylglycerol + Glycerol 3-phosphate => CMP + H+ + Phosphatidylglycerophosphate (didodecanoyl, n-C12:0) in the cytosol. Phosphatidylglycerol synthase (n-C12:0) (EC 2.7.8.5), encoded by WP_011588588.1.
- H2O + Phosphatidylglycerophosphate (didodecanoyl, n-C12:0) => Phosphatidylglycerol (didodecanoyl, n-C12:0) + Phosphate in the cytosol. Phosphatidylglycerol phosphate phosphatase (n-C14:0) (EC 3.1.3.27), encoded by WP_011589446.1.
- CDP-1,2-didodecanoylglycerol + L-Serine => CMP + H+ + Phosphatidylserine (didodecanoyl, n-C12:0) in the cytosol. Phosphatidylserine syntase (n-C12:0) (EC 2.7.8.8), encoded by WP_035459239.1.
- H+ + Phosphatidylserine (didodecanoyl, n-C12:0) => CO2 + Phosphatidylethanolamine (didodecanoyl, n-C12:0) in the cytosol. Phosphatidylserine decarboxylase (n-C12:0) (EC 4.1.1.65), encoded by WP_011589489.1.
- H2O + 1,2-didodecanoyl-sn-glycerol 3-phosphate => 1,2-Diacyl-sn-glycerol (didodecanoyl, n-C12:0) + Phosphate in the cytosol. Phosphatidate phosphatase (n-C12:0), no gene assigned.
- 1,2-Diacyl-sn-glycerol (didodecanoyl, n-C12:0) + ATP => ADP + H+ + 1,2-didodecanoyl-sn-glycerol 3-phosphate in the cytosol. Diacylglycerol kinase (n-C12:0), encoded by WP_011587853.1.
- Dodecanoly-phosphate (n-C12:0) + H2O => Dodecanoate (n-C12:0) + 2 H+ + Phosphate in the cytosol. Acylphosphatase (C12:0), encoded by WP_011588823.1.
- 2-Acyl-sn-glycero-3-phosphoethanolamine (n-C12:0) + ATP + Dodecanoate (n-C12:0) => AMP + Phosphatidylethanolamine (didodecanoyl, n-C12:0) + Diphosphate in the cytosol. 2-acyl-glycerophospho-ethanolamine acyltransferase (n-C12:0), encoded by WP_081424074.1.
- 2-Acyl-sn-glycero-3-phosphoglycerol (n-C12:0) + ATP + Dodecanoate (n-C12:0) => AMP + Phosphatidylglycerol (didodecanoyl, n-C12:0) + Diphosphate in the cytosol. 2-acyl-glycerophospho-glycerol acyltransferase (n-C12:0), encoded by WP_081424074.1.
- H+ + Myristoyl-ACP (n-C14:0ACP) + Phosphate => Acyl carrier protein + Tetradecanoyl-phosphate (n-C14:0) in the cytosol. Acyl-(acyl carrier protein):phosphate acyltransferase (C14:0), encoded by WP_041704922.1 or (WP_007149764.1 and WP_041704922.1).
- Glycerol 3-phosphate + Tetradecanoyl-phosphate (n-C14:0) => 1-tetradecanoyl-sn-glycerol 3-phosphate + H+ + Phosphate in the cytosol. Acyl-phosphate:glycerol-3-phosphate acyltransferase (C14:0), encoded by WP_011589337.1.
- 1-tetradecanoyl-sn-glycerol 3-phosphate + Myristoyl-ACP (n-C14:0ACP) => Acyl carrier protein + 1,2-ditetradecanoyl-sn-glycerol 3-phosphate in the cytosol. 1-tetradecanoyl-sn-glycerol 3-phosphate O-acyltransferase (n-C14:0) (EC 2.3.1.51), encoded by WP_011587968.1 or WP_011589196.1.
- CTP + H+ + 1,2-ditetradecanoyl-sn-glycerol 3-phosphate => CDP-1,2-ditetradecanoylglycerol + Diphosphate in the cytosol. CDP-diacylglycerol synthetase (n-C14:0) (EC 2.7.7.41), encoded by WP_011588431.1.
- CDP-1,2-ditetradecanoylglycerol + Glycerol 3-phosphate => CMP + H+ + Phosphatidylglycerophosphate (ditetradecanoyl, n-C14:0) in the cytosol. Phosphatidylglycerol synthase (n-C14:0), no gene assigned.
- H2O + Phosphatidylglycerophosphate (ditetradecanoyl, n-C14:0) => Phosphatidylglycerol (ditetradecanoyl, n-C14:0) + Phosphate in the cytosol. Phosphatidylglycerol phosphate phosphatase (n-C14:0), encoded by WP_011589446.1.
- CDP-1,2-ditetradecanoylglycerol + L-Serine => CMP + H+ + Phosphatidylserine (ditetradecanoyl, n-C14:0) in the cytosol. Phosphatidylserine syntase (n-C14:0), no gene assigned.
- H+ + Phosphatidylserine (ditetradecanoyl, n-C14:0) => CO2 + Phosphatidylethanolamine (ditetradecanoyl, n-C14:0) in the cytosol. Phosphatidylserine decarboxylase (n-C14:0), encoded by WP_011589489.1.
- H2O + 1,2-ditetradecanoyl-sn-glycerol 3-phosphate => 1,2-Diacyl-sn-glycerol (ditetradecanoyl, n-C14:0) + Phosphate in the cytosol. Phosphatidate phosphatase (n-C14:0), no gene assigned.
- 1,2-Diacyl-sn-glycerol (ditetradecanoyl, n-C14:0) + ATP => ADP + H+ + 1,2-ditetradecanoyl-sn-glycerol 3-phosphate in the cytosol. Diacylglycerol kinase (n-C14:0), encoded by WP_011587853.1.
- H2O + Tetradecanoyl-phosphate (n-C14:0) => 2 H+ + Phosphate + Tetradecanoate (n-C14:0) in the cytosol. Acylphosphatase (C14:0), encoded by WP_011588823.1.
- 2-Acyl-sn-glycero-3-phosphoethanolamine (n-C14:0) + ATP + Tetradecanoate (n-C14:0) => AMP + Phosphatidylethanolamine (ditetradecanoyl, n-C14:0) + Diphosphate in the cytosol. 2-acyl-glycerophospho-ethanolamine acyltransferase (n-C14:0), encoded by WP_081424074.1.
- 2-Acyl-sn-glycero-3-phosphoglycerol (n-C14:0) + ATP + Tetradecanoate (n-C14:0) => AMP + Phosphatidylglycerol (ditetradecanoyl, n-C14:0) + Diphosphate in the cytosol. 2-acyl-glycerophospho-glycerol acyltransferase (n-C14:0), encoded by WP_081424074.1.
- H+ + Phosphate + Cis-tetradec-7-enoyl-[acyl-carrier protein] (n-C14:1) => Acyl carrier protein + Tetradecanoyl-phosphate (n-C14:1) in the cytosol. Acyl-(acyl carrier protein):phosphate acyltransferase (C14:1), encoded by WP_041704922.1 or (WP_007149764.1 and WP_041704922.1).
- Glycerol 3-phosphate + Tetradecanoyl-phosphate (n-C14:1) => 1-tetradec-7-enoyl-sn-glycerol 3-phosphate + H+ + Phosphate in the cytosol. Acyl-phosphate:glycerol-3-phosphate acyltransferase (C14:1), encoded by WP_011589337.1.
- 1-tetradec-7-enoyl-sn-glycerol 3-phosphate + Cis-tetradec-7-enoyl-[acyl-carrier protein] (n-C14:1) => Acyl carrier protein + 1,2-ditetradec-7-enoyl-sn-glycerol 3-phosphate in the cytosol. 1-tetradec-7-enoyl-sn-glycerol 3-phosphate O-acyltransferase (n-C14:1) (EC 2.3.1.51), encoded by WP_011589196.1.
- CTP + H+ + 1,2-ditetradec-7-enoyl-sn-glycerol 3-phosphate => CDP-1,2-ditetradec-7-enoylglycerol + Diphosphate in the cytosol. CDP-diacylglycerol synthetase (n-C14:1) (EC 2.7.7.41), encoded by WP_011588431.1.
- CDP-1,2-ditetradec-7-enoylglycerol + Glycerol 3-phosphate => CMP + H+ + Phosphatidylglycerophosphate (ditetradec-7-enoyl, n-C14:1) in the cytosol. Phosphatidylglycerol synthase (n-C14:1), no gene assigned.
- H2O + Phosphatidylglycerophosphate (ditetradec-7-enoyl, n-C14:1) => Phosphatidylglycerol (ditetradec-7-enoyl, n-C14:1) + Phosphate in the cytosol. Phosphatidylglycerol phosphate phosphatase (n-C14:1), encoded by WP_011589446.1.
- CDP-1,2-ditetradec-7-enoylglycerol + L-Serine => CMP + H+ + Phosphatidylserine (ditetradec-7-enoyl, n-C14:1) in the cytosol. Phosphatidylserine syntase (n-C14:1), no gene assigned.
- H+ + Phosphatidylserine (ditetradec-7-enoyl, n-C14:1) => CO2 + Phosphatidylethanolamine (ditetradec-7-enoyl, n-C14:1) in the cytosol. Phosphatidylserine decarboxylase (n-C14:1), encoded by WP_011589489.1.
- H2O + 1,2-ditetradec-7-enoyl-sn-glycerol 3-phosphate => 1,2-Diacyl-sn-glycerol (ditetradec-7-enoyl, n-C14:1) + Phosphate in the cytosol. Phosphatidate phosphatase (n-C14:1), no gene assigned.
- 1,2-Diacyl-sn-glycerol (ditetradec-7-enoyl, n-C14:1) + ATP => ADP + H+ + 1,2-ditetradec-7-enoyl-sn-glycerol 3-phosphate in the cytosol. Diacylglycerol kinase (n-C14:1), encoded by WP_011587853.1.
- H2O + Tetradecanoyl-phosphate (n-C14:1) => 2 H+ + Phosphate + Tetradecenoate (n-C14:1) in the cytosol. Acylphosphatase (C14:1), encoded by WP_011588823.1.
- 2-Acyl-sn-glycero-3-phosphoethanolamine (n-C14:1) + ATP + Tetradecenoate (n-C14:1) => AMP + Phosphatidylethanolamine (ditetradec-7-enoyl, n-C14:1) + Diphosphate in the cytosol. 2-acyl-glycerophospho-ethanolamine acyltransferase (n-C14:1), encoded by WP_081424074.1.
- 2-Acyl-sn-glycero-3-phosphoglycerol (n-C14:1) + ATP + Tetradecenoate (n-C14:1) => AMP + Phosphatidylglycerol (ditetradec-7-enoyl, n-C14:1) + Diphosphate in the cytosol. 2-acyl-glycerophospho-glycerol acyltransferase (n-C14:1), encoded by WP_081424074.1.
- H+ + Palmitoyl-ACP (n-C16:0ACP) + Phosphate => Acyl carrier protein + Hexadecanoyl-phosphate (n-C16:0) in the cytosol. Acyl-(acyl carrier protein):phosphate acyltransferase (C16:0), encoded by WP_041704922.1 or (WP_007149764.1 and WP_041704922.1).
- Glycerol 3-phosphate + Hexadecanoyl-phosphate (n-C16:0) => 1-hexadecanoyl-sn-glycerol 3-phosphate + H+ + Phosphate in the cytosol. Acyl-phosphate:glycerol-3-phosphate acyltransferase (C16:0), encoded by WP_011589337.1.
- 1-hexadecanoyl-sn-glycerol 3-phosphate + Palmitoyl-ACP (n-C16:0ACP) => Acyl carrier protein + 1,2-dihexadecanoyl-sn-glycerol 3-phosphate in the cytosol. 1-hexadecanoyl-sn-glycerol 3-phosphate O-acyltransferase (n-C16:0) (EC 2.3.1.51), encoded by WP_011587304.1 or WP_011587968.1 or WP_011589196.1.
- CTP + H+ + 1,2-dihexadecanoyl-sn-glycerol 3-phosphate => CDP-1,2-dihexadecanoylglycerol + Diphosphate in the cytosol. CDP-diacylglycerol synthetase (n-C16:0) (EC 2.7.7.41), encoded by WP_011588431.1.
- CDP-1,2-dihexadecanoylglycerol + Myo-Inositol => CMP + H+ + Phosphatidyl 1D myo inositol in the cytosol. CDPPT160, no gene assigned.
- CDP-1,2-dihexadecanoylglycerol + Glycerol 3-phosphate => CMP + H+ + Phosphatidylglycerophosphate (dihexadecanoyl, n-C16:0) in the cytosol. Phosphatidylglycerol synthase (n-C16:0) (EC 2.7.8.5), encoded by WP_011588588.1.
- H2O + Phosphatidylglycerophosphate (dihexadecanoyl, n-C16:0) => Phosphatidylglycerol (dihexadecanoyl, n-C16:0) + Phosphate in the cytosol. Phosphatidylglycerol phosphate phosphatase (n-C16:0) (EC 3.1.3.27), encoded by WP_011589446.1.
- CDP-1,2-dihexadecanoylglycerol + L-Serine => CMP + H+ + Phosphatidylserine (dihexadecanoyl, n-C16:0) in the cytosol. Phosphatidylserine syntase (n-C16:0) (EC 2.7.8.8), encoded by WP_035459239.1.
- H+ + Phosphatidylserine (dihexadecanoyl, n-C16:0) => CO2 + Phosphatidylethanolamine (dihexadecanoyl, n-C16:0) in the cytosol. Phosphatidylserine decarboxylase (n-C16:0) (EC 4.1.1.65), encoded by WP_011589489.1.
- H2O + Hexadecanoyl-phosphate (n-C16:0) => 2 H+ + Hexadecanoate (n-C16:0) + Phosphate in the cytosol. Acylphosphatase (C16:0), encoded by WP_011588823.1.
- 2-Acyl-sn-glycero-3-phosphoethanolamine (n-C16:0) + ATP + Hexadecanoate (n-C16:0) => AMP + Phosphatidylethanolamine (dihexadecanoyl, n-C16:0) + Diphosphate in the cytosol. 2-acyl-glycerophospho-ethanolamine acyltransferase (n-C16:0) (EC 2.3.1.40), encoded by WP_081424074.1.
- 2-Acyl-sn-glycero-3-phosphoglycerol (n-C16:0) + ATP + Hexadecanoate (n-C16:0) => AMP + Phosphatidylglycerol (dihexadecanoyl, n-C16:0) + Diphosphate in the cytosol. 2-acyl-glycerophospho-glycerol acyltransferase (n-C16:0), encoded by WP_081424074.1.
- H+ + Cis-hexadec-9-enoyl-[acyl-carrier protein] (n-C16:1) + Phosphate => Acyl carrier protein + Hexadecanoyl-phosphate (n-C16:1) in the cytosol. Acyl-(acyl carrier protein):phosphate acyltransferase (C16:1), encoded by WP_041704922.1 or (WP_007149764.1 and WP_041704922.1).
- Glycerol 3-phosphate + Hexadecanoyl-phosphate (n-C16:1) => 1-hexadec-9-enoyl-sn-glycerol 3-phosphate + H+ + Phosphate in the cytosol. Acyl-phosphate:glycerol-3-phosphate acyltransferase (C16:1), encoded by WP_011589337.1.
- 1-hexadec-9-enoyl-sn-glycerol 3-phosphate + Cis-hexadec-9-enoyl-[acyl-carrier protein] (n-C16:1) => Acyl carrier protein + 1,2-dihexadec-9-enoyl-sn-glycerol 3-phosphate in the cytosol. 1-hexadec-7-enoyl-sn-glycerol 3-phosphate O-acyltransferase (n-C16:1) (EC 2.3.1.51), encoded by WP_011587968.1 or WP_011589196.1.
- CTP + H+ + 1,2-dihexadec-9-enoyl-sn-glycerol 3-phosphate => CDP-1,2-dihexadec-9-enoylglycerol + Diphosphate in the cytosol. CDP-diacylglycerol synthetase (n-C16:1) (EC 2.7.7.41), encoded by WP_011588431.1.
- CDP-1,2-dihexadec-9-enoylglycerol + Glycerol 3-phosphate => CMP + H+ + Phosphatidylglycerophosphate (dihexadec-9-enoyl, n-C16:1) in the cytosol. Phosphatidylglycerol synthase (n-C16:1) (EC 2.7.8.5), encoded by WP_011588588.1.
- H2O + Phosphatidylglycerophosphate (dihexadec-9-enoyl, n-C16:1) => Phosphatidylglycerol (dihexadec-9-enoyl, n-C16:1) + Phosphate in the cytosol. Phosphatidylglycerol phosphate phosphatase (n-C16:1) (EC 3.1.3.27), encoded by WP_011589446.1.
- CDP-1,2-dihexadec-9-enoylglycerol + L-Serine => CMP + H+ + Phosphatidylserine (dihexadec-9-enoyl, n-C16:1) in the cytosol. Phosphatidylserine syntase (n-C16:1) (EC 2.7.8.8), encoded by WP_035459239.1.
- H+ + Phosphatidylserine (dihexadec-9-enoyl, n-C16:1) => CO2 + Phosphatidylethanolamine (dihexadec-9enoyl, n-C16:1) in the cytosol. Phosphatidylserine decarboxylase (n-C16:1) (EC 4.1.1.65), encoded by WP_011589489.1.
- H2O + 1,2-dihexadec-9-enoyl-sn-glycerol 3-phosphate => 1,2-Diacyl-sn-glycerol (dihexadec-9-enoyl, n-C16:1) + Phosphate in the cytosol. Phosphatidate phosphatase (n-C16:1), no gene assigned.
- 1,2-Diacyl-sn-glycerol (dihexadec-9-enoyl, n-C16:1) + ATP => ADP + H+ + 1,2-dihexadec-9-enoyl-sn-glycerol 3-phosphate in the cytosol. Diacylglycerol kinase (n-C16:1), encoded by WP_011587853.1.
- H2O + Hexadecanoyl-phosphate (n-C16:1) => 2 H+ + Hexadecenoate (n-C16:1) + Phosphate in the cytosol. Acylphosphatase (C16:1), encoded by WP_011588823.1.
- 2-Acyl-sn-glycero-3-phosphoethanolamine (n-C16:1) + ATP + Hexadecenoate (n-C16:1) => AMP + Phosphatidylethanolamine (dihexadec-9enoyl, n-C16:1) + Diphosphate in the cytosol. 2-acyl-glycerophospho-ethanolamine acyltransferase (n-C16:1), encoded by WP_081424074.1.
- 2-Acyl-sn-glycero-3-phosphoglycerol (n-C16:1) + ATP + Hexadecenoate (n-C16:1) => AMP + Phosphatidylglycerol (dihexadec-9-enoyl, n-C16:1) + Diphosphate in the cytosol. 2-acyl-glycerophospho-glycerol acyltransferase (n-C16:1), encoded by WP_081424074.1.
- H+ + Octadecanoyl-ACP (n-C18:0ACP) + Phosphate => Acyl carrier protein + Octadecanoyl-phosphate (n-C18:0) in the cytosol. Acyl-(acyl carrier protein):phosphate acyltransferase (C18:0), encoded by WP_041704922.1 or (WP_007149764.1 and WP_041704922.1).
- Glycerol 3-phosphate + Octadecanoyl-phosphate (n-C18:0) => 1-octadecanoyl-sn-glycerol 3-phosphate + H+ + Phosphate in the cytosol. Acyl-phosphate:glycerol-3-phosphate acyltransferase (C18:0), encoded by WP_011589337.1.
- 1-octadecanoyl-sn-glycerol 3-phosphate + Octadecanoyl-ACP (n-C18:0ACP) => Acyl carrier protein + 1,2-dioctadecanoyl-sn-glycerol 3-phosphate in the cytosol. 1-octadecanoyl-sn-glycerol 3-phosphate O-acyltransferase (n-C18:0) (EC 2.3.1.51), encoded by WP_011587968.1 or WP_011589196.1.
- CTP + H+ + 1,2-dioctadecanoyl-sn-glycerol 3-phosphate => CDP-1,2-dioctadecanoylglycerol + Diphosphate in the cytosol. CDP-diacylglycerol synthetase (n-C18:0) (EC 2.7.7.41), encoded by WP_011588431.1.
- CDP-1,2-dioctadecanoylglycerol + Glycerol 3-phosphate => CMP + H+ + Phosphatidylglycerophosphate (dioctadecanoyl, n-C18:0) in the cytosol. Phosphatidylglycerol synthase (n-C18:0) (EC 2.7.8.5), encoded by WP_011588588.1.
- H2O + Phosphatidylglycerophosphate (dioctadecanoyl, n-C18:0) => Phosphatidylglycerol (dioctadecanoyl, n-C18:0) + Phosphate in the cytosol. Phosphatidylglycerol phosphate phosphatase (n-C18:0) (EC 3.1.3.27), encoded by WP_011589446.1.
- CDP-1,2-dioctadecanoylglycerol + L-Serine => CMP + H+ + Phosphatidylserine (dioctadecanoyl, n-C18:0) in the cytosol. Phosphatidylserine syntase (n-C18:0) (EC 2.7.8.8), encoded by WP_035459239.1.
- H+ + Phosphatidylserine (dioctadecanoyl, n-C18:0) => CO2 + Phosphatidylethanolamine (dioctadecanoyl, n-C18:0) in the cytosol. Phosphatidylserine decarboxylase (n-C18:0) (EC 4.1.1.65), encoded by WP_011589489.1.
- H2O + 1,2-dioctadecanoyl-sn-glycerol 3-phosphate => 1,2-Diacyl-sn-glycerol (dioctadecanoyl, n-C18:0) + Phosphate in the cytosol. Phosphatidate phosphatase (n-C18:0), no gene assigned.
- 1,2-Diacyl-sn-glycerol (dioctadecanoyl, n-C18:0) + ATP => ADP + H+ + 1,2-dioctadecanoyl-sn-glycerol 3-phosphate in the cytosol. Diacylglycerol kinase (n-C18:0), encoded by WP_011587853.1.
- H2O + Octadecanoyl-phosphate (n-C18:0) => 2 H+ + Octadecanoate (n-C18:0) + Phosphate in the cytosol. Acylphosphatase (C18:0), encoded by WP_011588823.1.
- 2-Acyl-sn-glycero-3-phosphoethanolamine (n-C18:0) + ATP + Octadecanoate (n-C18:0) => AMP + Phosphatidylethanolamine (dioctadecanoyl, n-C18:0) + Diphosphate in the cytosol. 2-acyl-glycerophospho-ethanolamine acyltransferase (n-C18:0) (EC 2.3.1.40), encoded by WP_081424074.1.
- 2-Acyl-sn-glycero-3-phosphoglycerol (n-C18:0) + ATP + Octadecanoate (n-C18:0) => AMP + Phosphatidylglycerol (dioctadecanoyl, n-C18:0) + Diphosphate in the cytosol. 2-acyl-glycerophospho-glycerol acyltransferase (n-C18:0), encoded by WP_081424074.1.
- H+ + Cis-octadec-11-enoyl-[acyl-carrier protein] (n-C18:1) + Phosphate => Acyl carrier protein + Octadecanoyl-phosphate (n-C18:1) in the cytosol. Acyl-(acyl carrier protein):phosphate acyltransferase (C18:1), encoded by WP_041704922.1 or (WP_007149764.1 and WP_041704922.1).
- Glycerol 3-phosphate + Octadecanoyl-phosphate (n-C18:1) => 1-octadec-11-enoyl-sn-glycerol 3-phosphate + H+ + Phosphate in the cytosol. Acyl-phosphate:glycerol-3-phosphate acyltransferase (C18:1), encoded by WP_011589337.1.
- 1-octadec-11-enoyl-sn-glycerol 3-phosphate + Cis-octadec-11-enoyl-[acyl-carrier protein] (n-C18:1) => Acyl carrier protein + 1,2-dioctadec-11-enoyl-sn-glycerol 3-phosphate in the cytosol. 1-octadec-7-enoyl-sn-glycerol 3-phosphate O-acyltransferase (n-C18:1) (EC 2.3.1.51), encoded by WP_011587968.1 or WP_011589196.1.
- CTP + H+ + 1,2-dioctadec-11-enoyl-sn-glycerol 3-phosphate => CDP-1,2-dioctadec-11-enoylglycerol + Diphosphate in the cytosol. CDP-diacylglycerol synthetase (n-C18:1) (EC 2.7.7.41), encoded by WP_011588431.1.
- CDP-1,2-dioctadec-11-enoylglycerol + Glycerol 3-phosphate => CMP + H+ + Phosphatidylglycerophosphate (dioctadec-11-enoyl, n-C18:1) in the cytosol. Phosphatidylglycerol synthase (n-C18:1) (EC 2.7.8.5), encoded by WP_011588588.1.
- H2O + Phosphatidylglycerophosphate (dioctadec-11-enoyl, n-C18:1) => Phosphatidylglycerol (dioctadec-11-enoyl, n-C18:1) + Phosphate in the cytosol. Phosphatidylglycerol phosphate phosphatase (n-C18:1) (EC 3.1.3.27), encoded by WP_011589446.1.
- CDP-1,2-dioctadec-11-enoylglycerol + L-Serine => CMP + H+ + Phosphatidylserine (dioctadec-11-enoyl, n-C18:1) in the cytosol. Phosphatidylserine syntase (n-C18:1) (EC 2.7.8.8), encoded by WP_035459239.1.
- H+ + Phosphatidylserine (dioctadec-11-enoyl, n-C18:1) => CO2 + Phosphatidylethanolamine (dioctadec-11-enoyl, n-C18:1) in the cytosol. Phosphatidylserine decarboxylase (n-C18:1) (EC 4.1.1.65), encoded by WP_011589489.1.
- H2O + 1,2-dioctadec-11-enoyl-sn-glycerol 3-phosphate => 1,2-Diacyl-sn-glycerol (dioctadec-11-enoyl, n-C18:1) + Phosphate in the cytosol. Phosphatidate phosphatase (n-C18:1), no gene assigned.
- 1,2-Diacyl-sn-glycerol (dioctadec-11-enoyl, n-C18:1) + ATP => ADP + H+ + 1,2-dioctadec-11-enoyl-sn-glycerol 3-phosphate in the cytosol. Diacylglycerol kinase (n-C18:1), encoded by WP_011587853.1.
- H2O + Octadecanoyl-phosphate (n-C18:1) => 2 H+ + Octadecenoate (n-C18:1) + Phosphate in the cytosol. Acylphosphatase (C18:1), encoded by WP_011588823.1.
- 2-Acyl-sn-glycero-3-phosphoethanolamine (n-C18:1) + ATP + Octadecenoate (n-C18:1) => AMP + Phosphatidylethanolamine (dioctadec-11-enoyl, n-C18:1) + Diphosphate in the cytosol. 2-acyl-glycerophospho-ethanolamine acyltransferase (n-C18:1), encoded by WP_081424074.1.
- 2-Acyl-sn-glycero-3-phosphoglycerol (n-C18:1) + ATP + Octadecenoate (n-C18:1) => AMP + Phosphatidylglycerol (dioctadec-11-enoyl, n-C18:1) + Diphosphate in the cytosol. 2-acyl-glycerophospho-glycerol acyltransferase (n-C18:1), encoded by WP_081424074.1.
- 1,2-Diacyl-sn-glycerol (dihexadecanoyl, n-C16:0) + ATP => ADP + H+ + 1,2-dihexadecanoyl-sn-glycerol 3-phosphate in the cytosol. Diacylglycerol kinase (n-C16:0) (EC 2.7.1.107), encoded by WP_011587853.1.
- Sn-Glycero-3-phosphoethanolamine + H2O => Ethanolamine + Glycerol 3-phosphate + H+ in the cytosol. Glycerophosphodiester phosphodiesterase (Glycerophosphoethanolamine) (EC 3.1.4.46), encoded by WP_011587712.1 or WP_046961826.1.

Subsystem: Glycerophospholipid metabolism